MapMan bin: Carbohydrate metabolism > starch metabolism > biosynthesis > starch synthase activities > amylose biosynthesis regulatory scaffold protein
Species: Lactuca sativa
Database: MapMan bin assignment (PLAZA 5.0)
Identifier: 3.2.2.4.7
Parent bin: Carbohydrate metabolism > starch metabolism > biosynthesis > starch synthase activities

Genes assigned to this bin (1):
- Lsat_1_v5_gn_4_157700
